NAD biosynthesis in Jeotgalibacillus malaysiensis

Genome GCF_000818095.1 (Bacilli); 7 of 9 orthologous groups present.

- NadB, Aspartate oxidase (COG0029; EC 1.4.3.16): JMA_RS17515 (WP_039812719.1, 522 aa)
  L-aspartate + O2 = iminosuccinate + H2O2
- NadA, Quinolinate synthase (COG0379; EC 2.5.1.72): JMA_RS17505 (WP_156129602.1, 319 aa)
  iminosuccinate + dihydroxyacetone phosphate = quinolinate + phosphate + 2 H2O + H(+)
- NadC, Nicotinate-nucleotide pyrophosphorylase (COG0157; EC 2.4.2.19): JMA_RS17510 (WP_052268812.1, 290 aa)
  nicotinate beta-D-ribonucleotide + CO2 + diphosphate = quinolinate + 5-phospho-alpha-D-ribose 1-diphosphate + 2 H(+)
- PncB, Nicotinate phosphoribosyltransferase (COG1488; EC 6.3.4.21): JMA_RS05455 (WP_039807797.1, 495 aa), JMA_RS19840 (WP_052268926.1, 503 aa)
  5-phospho-alpha-D-ribose 1-diphosphate + nicotinate + ATP + H2O = nicotinate beta-D-ribonucleotide + ADP + phosphate + diphosphate
- NadD, Nicotinate mononucleotide adenylyltransferase (COG1057; EC 2.7.7.18): JMA_RS11110 (WP_039809965.1, 190 aa)
  nicotinate beta-D-ribonucleotide + ATP + H(+) = deamido-NAD(+) + diphosphate
- NadE, NAD+ synthase (COG0171; EC 6.3.1.5): JMA_RS05460 (WP_173425074.1, 275 aa)
  deamido-NAD(+) + NH4(+) + ATP = AMP + diphosphate + NAD(+) + H(+)
- PncC, Nicotinamide mononucleotide deamidase (COG1546; EC 3.5.1.42): JMA_RS08690 (WP_039809012.1, 419 aa)
  beta-nicotinamide D-ribonucleotide + H2O = nicotinate beta-D-ribonucleotide + NH4(+)
Not found in this genome: NadR (COG1056), NadR3 (COG3172)
